Organism: Mycolicibacterium phlei DSM 43239 = CCUG 21000. Proteins placed by automatic annotation (unreviewed entries).

Member: phosphoenolpyruvate guanylyltransferase (EC 2.7.7.105). Genes: fbiD (MPHL21000_09475, A0A5N5V746)
  phosphoenolpyruvate + GTP + H(+) = enolpyruvoyl-2-diphospho-5'-guanosine + diphosphate [RHEA:30519]

Pathway: coenzyme F420 biosynthesis (cofactor biosynthesis) in Mycolicibacterium phlei DSM 43239 = CCUG 21000.
